# Fatty acid degradation - Nitratireductor rhodophyticola
KEGG pathway nrh00071
Organism: Nitratireductor rhodophyticola (Prokaryotes > Bacteria > Alphaproteobacteria > Nitratireductor)
The steps and any description are KEGG's general ones. This genome's genes are matched to them by orthology.
Class: Metabolism > Lipid metabolism

## beta-Oxidation (module M00087, partly present)
(1) Palmitoyl-CoA => trans-Hexadec-2-enoyl-CoA. Palmitoyl-CoA + FAD <=> trans-Hexadec-2-enoyl-CoA + FADH2 (R01279, EC 1.3.8.7, 1.3.8.8, 1.3.99.-). Catalysed by acyl-CoA dehydrogenase: T8J41_06390; long-chain-acyl-CoA dehydrogenase: T8J41_03460; acyl-CoA dehydrogenase: T8J41_09155.
(2) trans-Hexadec-2-enoyl-CoA <=> (S)-3-Hydroxyhexadecanoyl-CoA. (S)-3-Hydroxyhexadecanoyl-CoA <=> trans-Hexadec-2-enoyl-CoA + H2O (R04738, EC 4.2.1.17). Catalysed by enoyl-CoA hydratase: T8J41_04250; 3-hydroxyacyl-CoA dehydrogenase / enoyl-CoA hydratase / 3-hydroxybutyryl-CoA epimerase: T8J41_03470, T8J41_13155.
(3) (S)-3-Hydroxyhexadecanoyl-CoA <=> 3-Oxopalmitoyl-CoA. (S)-3-Hydroxyhexadecanoyl-CoA + NAD+ <=> 3-Oxopalmitoyl-CoA + NADH + H+ (R04737, EC 1.1.1.35). Catalysed by 3-hydroxyacyl-CoA dehydrogenase / enoyl-CoA hydratase / 3-hydroxybutyryl-CoA epimerase: T8J41_03470, T8J41_13155; 3-hydroxyacyl-CoA dehydrogenase: T8J41_01015, T8J41_19945.
(4) 3-Oxopalmitoyl-CoA <=> Tetradecanoyl-CoA + Acetyl-CoA. Reaction R03991. No gene is listed for this step.
(5) Tetradecanoyl-CoA => trans-Tetradec-2-enoyl-CoA. Tetradecanoyl-CoA + FAD <=> trans-Tetradec-2-enoyl-CoA + FADH2 (R03990, EC 1.3.8.7, 1.3.8.8, 1.3.99.-). Catalysed by acyl-CoA dehydrogenase: T8J41_06390; long-chain-acyl-CoA dehydrogenase: T8J41_03460; acyl-CoA dehydrogenase: T8J41_09155.
(6) trans-Tetradec-2-enoyl-CoA <=> (S)-3-Hydroxytetradecanoyl-CoA. (S)-3-Hydroxytetradecanoyl-CoA <=> trans-Tetradec-2-enoyl-CoA + H2O (R04740, EC 4.2.1.17). Catalysed by enoyl-CoA hydratase: T8J41_04250; 3-hydroxyacyl-CoA dehydrogenase / enoyl-CoA hydratase / 3-hydroxybutyryl-CoA epimerase: T8J41_03470, T8J41_13155.
(7) (S)-3-Hydroxytetradecanoyl-CoA <=> 3-Oxotetradecanoyl-CoA. (S)-3-Hydroxytetradecanoyl-CoA + NAD+ <=> 3-Oxotetradecanoyl-CoA + NADH (R04739, EC 1.1.1.35). Catalysed by 3-hydroxyacyl-CoA dehydrogenase / enoyl-CoA hydratase / 3-hydroxybutyryl-CoA epimerase: T8J41_03470, T8J41_13155; 3-hydroxyacyl-CoA dehydrogenase: T8J41_01015, T8J41_19945.
(8) 3-Oxotetradecanoyl-CoA <=> Lauroyl-CoA + Acetyl-CoA. Reaction R03858. No gene is listed for this step.
(9) Lauroyl-CoA => 2-trans-Dodecenoyl-CoA. Lauroyl-CoA + FAD <=> 2-trans-Dodecenoyl-CoA + FADH2 (R03857, EC 1.3.8.7, 1.3.8.8, 1.3.99.-). Catalysed by acyl-CoA dehydrogenase: T8J41_06390; long-chain-acyl-CoA dehydrogenase: T8J41_03460; acyl-CoA dehydrogenase: T8J41_09155.
(10) 2-trans-Dodecenoyl-CoA <=> (S)-3-Hydroxydodecanoyl-CoA. (S)-3-Hydroxydodecanoyl-CoA <=> 2-trans-Dodecenoyl-CoA + H2O (R04170, EC 4.2.1.17). Catalysed by enoyl-CoA hydratase: T8J41_04250; 3-hydroxyacyl-CoA dehydrogenase / enoyl-CoA hydratase / 3-hydroxybutyryl-CoA epimerase: T8J41_03470, T8J41_13155.
(11) (S)-3-Hydroxydodecanoyl-CoA <=> 3-Oxododecanoyl-CoA. (S)-3-Hydroxydodecanoyl-CoA + NAD+ <=> 3-Oxododecanoyl-CoA + NADH + H+ (R04741, EC 1.1.1.35). Catalysed by 3-hydroxyacyl-CoA dehydrogenase / enoyl-CoA hydratase / 3-hydroxybutyryl-CoA epimerase: T8J41_03470, T8J41_13155; 3-hydroxyacyl-CoA dehydrogenase: T8J41_01015, T8J41_19945.
(12) 3-Oxododecanoyl-CoA <=> Decanoyl-CoA + Acetyl-CoA. Reaction R04742. No gene is listed for this step.
(13) Decanoyl-CoA => trans-Dec-2-enoyl-CoA. Decanoyl-CoA + FAD <=> trans-Dec-2-enoyl-CoA + FADH2 (R04754, EC 1.3.8.7, 1.3.8.8, 1.3.99.-). Catalysed by acyl-CoA dehydrogenase: T8J41_06390; long-chain-acyl-CoA dehydrogenase: T8J41_03460; acyl-CoA dehydrogenase: T8J41_09155.
(14) trans-Dec-2-enoyl-CoA <=> (S)-Hydroxydecanoyl-CoA. (S)-Hydroxydecanoyl-CoA <=> trans-Dec-2-enoyl-CoA + H2O (R04744, EC 4.2.1.17). Catalysed by enoyl-CoA hydratase: T8J41_04250; 3-hydroxyacyl-CoA dehydrogenase / enoyl-CoA hydratase / 3-hydroxybutyryl-CoA epimerase: T8J41_03470, T8J41_13155.
(15) (S)-Hydroxydecanoyl-CoA <=> 3-Oxodecanoyl-CoA. (S)-Hydroxydecanoyl-CoA + NAD+ <=> 3-Oxodecanoyl-CoA + NADH + H+ (R04743, EC 1.1.1.35). Catalysed by 3-hydroxyacyl-CoA dehydrogenase: T8J41_01015, T8J41_19945.
(16) 3-Oxodecanoyl-CoA <=> Octanoyl-CoA + Acetyl-CoA. Reaction R03778. No gene is listed for this step.
(17) Octanoyl-CoA => trans-Oct-2-enoyl-CoA. Octanoyl-CoA + FAD <=> trans-Oct-2-enoyl-CoA + FADH2 (R03777, EC 1.3.8.7, 1.3.8.8, 1.3.99.-). Catalysed by acyl-CoA dehydrogenase: T8J41_06390; long-chain-acyl-CoA dehydrogenase: T8J41_03460; acyl-CoA dehydrogenase: T8J41_09155.
(18) trans-Oct-2-enoyl-CoA <=> (S)-3-Hydroxyoctanoyl-CoA. (S)-3-Hydroxyoctanoyl-CoA <=> trans-Oct-2-enoyl-CoA + H2O (R04746, EC 4.2.1.17). Catalysed by enoyl-CoA hydratase: T8J41_04250; 3-hydroxyacyl-CoA dehydrogenase / enoyl-CoA hydratase / 3-hydroxybutyryl-CoA epimerase: T8J41_03470, T8J41_13155.
(19) (S)-3-Hydroxyoctanoyl-CoA <=> 3-Oxooctanoyl-CoA. (S)-3-Hydroxyoctanoyl-CoA + NAD+ <=> 3-Oxooctanoyl-CoA + NADH + H+ (R04745, EC 1.1.1.35). Catalysed by 3-hydroxyacyl-CoA dehydrogenase / enoyl-CoA hydratase / 3-hydroxybutyryl-CoA epimerase: T8J41_03470, T8J41_13155; 3-hydroxyacyl-CoA dehydrogenase: T8J41_01015, T8J41_19945.
(20) 3-Oxooctanoyl-CoA <=> Hexanoyl-CoA + Acetyl-CoA. Reaction R04747. No gene is listed for this step.
(21) Hexanoyl-CoA => trans-Hex-2-enoyl-CoA. Hexanoyl-CoA + FAD <=> trans-Hex-2-enoyl-CoA + FADH2 (R04751, EC 1.3.8.7, 1.3.8.8, 1.3.99.-). Catalysed by acyl-CoA dehydrogenase: T8J41_06390; long-chain-acyl-CoA dehydrogenase: T8J41_03460; acyl-CoA dehydrogenase: T8J41_09155.
(22) trans-Hex-2-enoyl-CoA <=> (S)-Hydroxyhexanoyl-CoA. (S)-Hydroxyhexanoyl-CoA <=> trans-Hex-2-enoyl-CoA + H2O (R04749, EC 4.2.1.17). Catalysed by enoyl-CoA hydratase: T8J41_04250; 3-hydroxyacyl-CoA dehydrogenase / enoyl-CoA hydratase / 3-hydroxybutyryl-CoA epimerase: T8J41_03470, T8J41_13155.
(23) (S)-Hydroxyhexanoyl-CoA <=> 3-Oxohexanoyl-CoA. (S)-Hydroxyhexanoyl-CoA + NAD+ <=> 3-Oxohexanoyl-CoA + NADH + H+ (R04748, EC 1.1.1.35). Catalysed by 3-hydroxyacyl-CoA dehydrogenase / enoyl-CoA hydratase / 3-hydroxybutyryl-CoA epimerase: T8J41_03470, T8J41_13155; 3-hydroxyacyl-CoA dehydrogenase: T8J41_01015, T8J41_19945.
(24) 3-Oxohexanoyl-CoA <=> Butanoyl-CoA + Acetyl-CoA. Acetyl-CoA + Butanoyl-CoA <=> CoA + 3-Oxohexanoyl-CoA (R01177, EC 2.3.1.9). Catalysed by acetyl-CoA C-acetyltransferase: T8J41_03465, T8J41_08250, T8J41_13150, T8J41_18980.
(25) Butanoyl-CoA => Crotonoyl-CoA. Butanoyl-CoA + FAD <=> FADH2 + Crotonoyl-CoA (R01175, EC 1.3.8.7, 1.3.99.-). Catalysed by acyl-CoA dehydrogenase: T8J41_06390; acyl-CoA dehydrogenase: T8J41_09155.
(26) Crotonoyl-CoA <=> (S)-3-Hydroxybutanoyl-CoA. (S)-3-Hydroxybutanoyl-CoA <=> Crotonoyl-CoA + H2O (R03026, EC 4.2.1.17). Catalysed by enoyl-CoA hydratase: T8J41_04250; 3-hydroxyacyl-CoA dehydrogenase / enoyl-CoA hydratase / 3-hydroxybutyryl-CoA epimerase: T8J41_03470, T8J41_13155.
(27) (S)-3-Hydroxybutanoyl-CoA <=> Acetoacetyl-CoA. (S)-3-Hydroxybutanoyl-CoA + NAD+ <=> Acetoacetyl-CoA + NADH + H+ (R01975, EC 1.1.1.35). Catalysed by 3-hydroxyacyl-CoA dehydrogenase / enoyl-CoA hydratase / 3-hydroxybutyryl-CoA epimerase: T8J41_03470, T8J41_13155; 3-hydroxyacyl-CoA dehydrogenase: T8J41_01015, T8J41_19945.
(28) Acetoacetyl-CoA <=> Acetyl-CoA. 2 Acetyl-CoA <=> CoA + Acetoacetyl-CoA (R00238, EC 2.3.1.9). Catalysed by acetyl-CoA C-acetyltransferase: T8J41_03465, T8J41_08250, T8J41_13150, T8J41_18980.

## Further reactions
Hexadecanoic acid <=> Palmitoyl-CoA. ATP + Hexadecanoic acid + CoA <=> AMP + Palmitoyl-CoA + Diphosphate (R01280, EC 6.2.1.3). Catalysed by long-chain-fatty-acid---CoA ligase: T8J41_05115, T8J41_10285.
(S)-3-Hydroxybutanoyl-CoA <=> (R)-3-Hydroxybutanoyl-CoA (R03276, EC 5.1.2.3). Catalysed by 3-hydroxyacyl-CoA dehydrogenase / enoyl-CoA hydratase / 3-hydroxybutyryl-CoA epimerase: T8J41_03470, T8J41_13155.
Glutaryl-CoA => Crotonoyl-CoA. Glutaryl-CoA + FAD <=> FADH2 + Crotonoyl-CoA + CO2 (R02487, EC 1.3.8.6). Catalysed by glutaryl-CoA dehydrogenase: T8J41_01115.
Primary alcohol <=> Aldehyde. Primary alcohol + NAD+ <=> Aldehyde + NADH + H+ (R00623, EC 1.1.1.1). Catalysed by alcohol dehydrogenase: T8J41_14815, T8J41_16790; S-(hydroxymethyl)glutathione dehydrogenase / alcohol dehydrogenase: T8J41_12005, T8J41_14440.
Aldehyde <=> Fatty acid. Aldehyde + NAD+ + H2O <=> Fatty acid + NADH + H+ (R00631, EC 1.2.1.3). Catalysed by aldehyde dehydrogenase (NAD+): T8J41_02170, T8J41_11165, T8J41_20040, T8J41_22240.
Oxidized rubredoxin => Reduced rubredoxin. 2 Reduced rubredoxin + NAD+ + H+ <=> 2 Oxidized rubredoxin + NADH (R02000, EC 1.18.1.3). Catalysed by 3-phenylpropionate/trans-cinnamate dioxygenase ferredoxin reductase component: T8J41_16530, T8J41_21445.

## Modules complete in this genome
beta-Oxidation, acyl-CoA synthesis (M00086)
